A KEGG organism pathway
Organism: Antennarius striatus (striated frogfish) (Eukaryotes > Animals > Fishes > other Teleostei)
The steps and any description are KEGG's general ones. This genome's genes are matched to them by orthology.

## Interactions and regulation (reference wiring, genes placed by orthology)
  lamc3 group (lamc3, lamb4, lama2, lama1, lama5, lama4, lamb1b, lamb1a, lamb2, lamb2l, lamc1, lamc2, 137611922 [LAMA3_5], 137595763 [LAMB3]) activates itga3b/137610099 [ITGA3].
  vcam1b activates itga9.
  fn1b/fn1a activates itga5/137595968 [ITGA5].
  fn1b/fn1a activates itgav.
  col1a1b group (col1a1b, col1a2, col1a1a, col2a1b, col2a1a, col4a5, col4a6, col4a4, col4a3, col4a2, col4a1, col6a4a, col6a3, col6a2, col6a1, col9a1a, col9a1b, col9a2, col9a3, 137604593 [COL6A], 137606967 [COL9A]) activates itga1.
  lamc3 group activates itga1.
  col1a1b group activates itga2.2.
  lamc3 group activates itga2.2.
  chad activates itga2.2.
  137593906 [RELN] activates itga3b/137610099 [ITGA3].
  thbs4a group (thbs4a, comp, thbs3a, thbs2a, thbs4b, thbs1b, 137588939 [THBS2S], 137610491 [THBS1]) activates itga3b/137610099 [ITGA3].
  tnn activates itga9.
  vcam1b activates itga4.
  137593461 [C3]/137600745 [C3]/137600746 [C3] activates the complex of itgam.3 + itgb2.
  fga/fgb/fgg activates the complex of itgam.3 + itgb2.
  fn1b/fn1a activates itga8.
  vtna/vtnb activates itga8.
  tnn activates itga8.
  fbn1 activates itga5/137595968 [ITGA5].
  thbs4a group activates itga5/137595968 [ITGA5].
  vtna/vtnb activates itgav.
  vtna/vtnb activates the complex of itgav + itgb3a/137588187 [ITGB3].
  fn1b/fn1a activates the complex of itgav + itgb3a/137588187 [ITGB3].
  vwf activates the complex of itgav + itgb3a/137588187 [ITGB3].
  col1a1b group activates itga10.
  col1a1b group activates itga11b/itga11a.
  lamc3 group activates itga7.
  lamc3 group activates itgb4.
  fn1b/fn1a activates itga4.
  fn1b/fn1a activates itga4.
  thbs4a group activates itga4.
  vcam1b activates itga4.
  137593461 [C3]/137600745 [C3]/137600746 [C3] activates itgb2.
  fga/fgb/fgg activates itgb2.
  vcam1b activates itgb2.
  fga/fgb/fgg activates itgb2.
  The complex of npnta/137590938 [NPNT] + frem1a group (frem1a, frem2b, frem1b, frem2a) + fras1 activates itga8.
  fn1b/fn1a activates itgb3a/137588187 [ITGB3].
  vwf activates itgb3a/137588187 [ITGB3].
  thbs4a group activates itgb3a/137588187 [ITGB3].
  fga/fgb/fgg activates itgb3a/137588187 [ITGB3].
  thbs4a group activates the complex of itgav + itgb3a/137588187 [ITGB3].
  vtna/vtnb activates the complex of itgav + itgb5.
  fga/fgb/fgg activates the complex of itgav + itgb3a/137588187 [ITGB3].
  tgfb1a activates the complex of itgav + itgb5.
  fn1b/fn1a activates itgb2.
  vtna/vtnb activates itgb3a/137588187 [ITGB3].
  fn1b/fn1a activates the complex of itgb6 + itgav.
  tnn activates the complex of itgb6 + itgav.
  fn1b/fn1a activates the complex of itgb8 + itgav.
  tgfb1a activates the complex of itgb6 + itgav.
  tgfb1a activates the complex of itgb8 + itgav.
  chad group (lamc3, chad, col1a1b, col1a2, col1a1a, col2a1b, col2a1a, col4a5, col4a6, col4a4, col4a3, col4a2, col4a1, col6a4a, col6a3, col6a2, col6a1, col9a1a, col9a1b, col9a2, col9a3, thbs4a, comp, thbs3a, thbs2a, thbs4b, frem1a, frem2b, frem1b, frem2a, fbn1, fga, fgb, fgg, lamb4, fn1b, fn1a, npnta, lama2, lama1, tnn, lama5, lama4, lamb1b, lamb1a, lamb2, lamb2l, lamc1, lamc2, tgfb1a, thbs1b, vcam1b, vtna, vtnb, vwf, fras1, cdh1, 137604593 [COL6A], 137606967 [COL9A], 137588939 [THBS2S], 137590938 [NPNT], 137611922 [LAMA3_5], 137595763 [LAMB3], 137593906 [RELN], 137610491 [THBS1], 137593461 [C3], 137600745 [C3], 137600746 [C3], si:dkey-30c15.12) activates the complex of itgb2 group (itgb2, itgb3a, itgb4, itgb5, itgb6, itgb8, 137588187 [ITGB3]) + itga11b group (itga11b, itga11a, itga1, itga2.2, itga3b, itga4, itga5, itga7, itga9, zmp:0000001082, itgam.3, itgav, itga10, itga8, 137610099 [ITGA3], 137595968 [ITGA5]).
  The complex of itgb2 group + itga11b group activates flna, tln2b/tln1/tln2a, actn4/actn1, fermt2/fermt1/fermt3b, the complex of parvg/parvaa/parvb + ilk/137596976 [ILK], 137601998 [PTK2]/137607705 [PTK2] and src/137594979 [SRC].
  tln2b/tln1/tln2a activates 137593005 [ACTB_G1].
  flna activates 137593005 [ACTB_G1].
  The complex of parvg/parvaa/parvb + ilk/137596976 [ILK] activates 137593005 [ACTB_G1] and arhgef6.
  arhgef6 activates rac3b/137600140 [RAC2] and cdc42/cdc42l/137609341 [CDC42].
  cdc42/cdc42l/137609341 [CDC42] indirectly activates 137593005 [ACTB_G1].
  rac3b/137600140 [RAC2] indirectly activates 137593005 [ACTB_G1].
  actn4/actn1 activates 137593005 [ACTB_G1].
  src/137594979 [SRC] activates pik3r3b group (pik3r3b, pik3r1, pik3r2, pik3cb, pik3cd, 137592363 [PIK3R1_2_3], 137612228 [PIK3R1_2_3], zgc:158659, 137598942 [PIK3CA_B_D], 137611966 [PIK3CA_B_D]).
  pik3r3b group indirectly activates akt2 group (akt2, akt3b, akt3a, akt1).
  akt2 group activates mtor by phosphorylation.
  137601998 [PTK2]/137607705 [PTK2] activates pik3r3b group.
  ilk/137596976 [ILK] inhibits gsk3ba by phosphorylation.
  ilk/137596976 [ILK] activates akt2 group by phosphorylation.
  gsk3ba inhibits ctnnb1/137607309 [CTNNB1] by phosphorylation.
  ctnnb1/137607309 [CTNNB1] indirectly activates ccnd1 group (ccnd1, ccnd2a, ccndx, ccnd3, 137594000 [CCND1], 137589540 [CCND2]).
  egf group (egf, vegfd, vegfc, hgfb, igf1, igf3, pdgfab, pdgfba, pgfb, pdgfd, pdgfc, vegfba, vegfab, 137591251 [VEGFC_D], 137589303 [HGF], 137600216 [PDGFA], 137613404 [PGF], 137601373 [VEGFA]) activates egfra group (egfra, erbb2, kdrl, flt1, flt4, igf1rb, igf1ra, kdr, met, pdgfra, pdgfrb, 137614246 [EGFR], 137606311 [PDGFRB]).

## Genes
  zgc:158659 (137590905): (RefSeq) phosphatidylinositol 4,5-bisphosphate 3-kinase catalytic subunit alpha isoform isoform X1 [K00922; EC 2.7.1.153]
  pik3cb (137596410): (RefSeq) phosphatidylinositol 4,5-bisphosphate 3-kinase catalytic subunit beta isoform isoform X1 [K00922; EC 2.7.1.153]
  137598942: phosphatidylinositol 4,5-bisphosphate 3-kinase catalytic subunit alpha isoform-like isoform X1 [K00922; EC 2.7.1.153]
  pik3cd (137609503): (RefSeq) phosphatidylinositol 4,5-bisphosphate 3-kinase catalytic subunit delta isoform isoform X1 [K00922; EC 2.7.1.153]
  137611966: phosphatidylinositol 4,5-bisphosphate 3-kinase catalytic subunit alpha isoform [K00922; EC 2.7.1.153]
  ctnnb1 (137601103): catenin beta 1 [K02105]
  137607309: catenin beta 1 [K02105]
  137592363: phosphoinositide-3-kinase regulatory subunit alpha/beta/delta [K02649]
  pik3r3b (137598654): phosphoinositide-3-kinase regulatory subunit alpha/beta/delta [K02649]
  pik3r1 (137608118): phosphoinositide-3-kinase regulatory subunit alpha/beta/delta [K02649]
  137612228: phosphoinositide-3-kinase regulatory subunit alpha/beta/delta [K02649]
  pik3r2 (137612435): phosphoinositide-3-kinase regulatory subunit alpha/beta/delta [K02649]
  gsk3ba (137604755): (RefSeq) glycogen synthase kinase-3 beta isoform X1 [K03083; EC 2.7.11.26]
  vwf (137593371): von Willebrand factor [K03900]
  fga (137591014): fibrinogen alpha chain [K03903]
  fgb (137590462): fibrinogen beta chain [K03904]
  fgg (137599615): fibrinogen gamma chain [K03905]
  137593461: complement C3-like [K03990]
  137600745: complement C3-like [K03990]
  137600746: complement C3-like [K03990]
  egf (137603017): epidermal growth factor [K04357]
  137600216: platelet-derived growth factor subunit A [K04359]
  pdgfab (137609935): platelet-derived growth factor subunit A [K04359]
  egfra (137612886): (RefSeq) epidermal growth factor receptor [K04361; EC 2.7.10.1]
  137614246: melanoma receptor tyrosine-protein kinase-like isoform X1 [K04361; EC 2.7.10.1]
  pdgfra (137598419): (RefSeq) platelet-derived growth factor receptor alpha [K04363; EC 2.7.10.1]
  cdc42 (137594939): cell division control protein 42 [K04393]
  cdc42l (137601126): cell division control protein 42 [K04393]
  137609341: cell division control protein 42 [K04393]
  flna (137607167): filamin-A [K04437]
  akt2 (137596411): (RefSeq) RAC-beta serine/threonine-protein kinase [K04456; EC 2.7.11.1]
  akt3b (137600554): (RefSeq) RAC-gamma serine/threonine-protein kinase [K04456; EC 2.7.11.1]
  akt3a (137604179): (RefSeq) RAC-gamma serine/threonine-protein kinase [K04456; EC 2.7.11.1]
  akt1 (137610792): (RefSeq) RAC-alpha serine/threonine-protein kinase [K04456; EC 2.7.11.1]
  ccnd1 (137593211): G1/S-specific cyclin-D1 [K04503]
  137594000: G1/S-specific cyclin-D1 [K04503]
  137588939: thrombospondin 2/3/4/5 [K04659]
  thbs4a (137592815): thrombospondin 2/3/4/5 [K04659]
  comp (137598593): thrombospondin 2/3/4/5 [K04659]
  thbs3a (137601793): thrombospondin 2/3/4/5 [K04659]
  thbs2a (137603371): thrombospondin 2/3/4/5 [K04659]
  thbs4b (137608900): thrombospondin 2/3/4/5 [K04659]
  erbb2 (137588044): (RefSeq) receptor tyrosine-protein kinase erbB-2 [K05083; EC 2.7.10.1]
  igf1rb (137592034): (RefSeq) insulin-like growth factor 1b receptor [K05087; EC 2.7.10.1]
  igf1ra (137593370): (RefSeq) insulin-like growth factor 1a receptor isoform X1 [K05087; EC 2.7.10.1]
  pdgfrb (137602890): (RefSeq) platelet-derived growth factor receptor beta isoform X1 [K05089; EC 2.7.10.1]
  137606311: platelet-derived growth factor receptor beta-like isoform X1 [K05089; EC 2.7.10.1]
  kdrl (137602528): (RefSeq) vascular endothelial growth factor receptor kdr-like isoform X1 [K05096; EC 2.7.10.1]
  flt1 (137614062): (RefSeq) vascular endothelial growth factor receptor 1 [K05096; EC 2.7.10.1]
  flt4 (137602707): (RefSeq) vascular endothelial growth factor receptor 3 isoform X1 [K05097; EC 2.7.10.1]
  kdr (137598913): (RefSeq) vascular endothelial growth factor receptor 2 isoform X1 [K05098; EC 2.7.10.1]
  met (137593852): (RefSeq) hepatocyte growth factor receptor isoform X1 [K05099; EC 2.7.10.1]
  137601373: vascular endothelial growth factor A [K05448]
  vegfba (137602625): vascular endothelial growth factor A [K05448]
  vegfab (137612982): vascular endothelial growth factor A [K05448]
  137591251: vascular endothelial growth factor C/D [K05449]
  vegfd (137595114): vascular endothelial growth factor C/D [K05449]
  vegfc (137600135): vascular endothelial growth factor C/D [K05449]
  pdgfd (137596610): platelet derived growth factor C/D [K05450]
  pdgfc (137602672): platelet derived growth factor C/D [K05450]
  igf1 (137589144): insulin-like growth factor 1 [K05459]
  igf3 (137613830): insulin-like growth factor 1 [K05459]
  137589303: hepatocyte growth factor [K05460]
  hgfb (137594492): hepatocyte growth factor [K05460]
  lamc1 (137612896): laminin, gamma 1 [K05635]
  lamb1b (137589116): laminin, beta 1 [K05636]
  lamb1a (137593358): laminin, beta 1 [K05636]
  lama2 (137613540): laminin, alpha 1/2 [K05637]
  lama1 (137614280): laminin, alpha 1/2 [K05637]
  si:dkey-30c15.12 (137594258): cadherin 1, type 1, E-cadherin [K05689]
  cdh1 (137603941): cadherin 1, type 1, E-cadherin [K05689]
  137593005: actin, non-muscle 6.2 [K05692]
  actn4 (137596240): actinin alpha 1/4 [K05699]
  actn1 (137611014): actinin alpha 1/4 [K05699]
  137594979: proto-oncogene tyrosine-protein kinase Src-like isoform X1 [K05704; EC 2.7.10.2]
  src (137602949): (RefSeq) proto-oncogene tyrosine-protein kinase Src isoform X1 [K05704; EC 2.7.10.2]
  fn1b (137599242): fibronectin 1 [K05717]
  fn1a (137604623): fibronectin 1 [K05717]
  zmp:0000001082 (137600033): integrin alpha L [K05718]
  137601998: focal adhesion kinase 1-like isoform X1 [K05725; EC 2.7.10.2]
  137607705: focal adhesion kinase 1-like isoform X1 [K05725; EC 2.7.10.2]
  arhgef6 (137603092): Rho guanine nucleotide exchange factor 6 [K05729]
  col1a1b (137588134): collagen type I alpha [K06236]
  col1a2 (137607605): collagen type I alpha [K06236]
  col1a1a (137609135): collagen type I alpha [K06236]
  col4a5 (137590318): collagen type IV alpha [K06237]
  col4a6 (137590323): collagen type IV alpha [K06237]
  col4a4 (137596384): collagen type IV alpha [K06237]
  col4a3 (137596385): collagen type IV alpha [K06237]
  col4a2 (137604597): collagen type IV alpha [K06237]
  col4a1 (137604598): collagen type IV alpha [K06237]
  col6a4a (137600943): collagen type VI alpha [K06238]
  137604593: collagen type VI alpha [K06238]
  col6a3 (137605028): collagen type VI alpha [K06238]
  col6a2 (137612521): collagen type VI alpha [K06238]
  col6a1 (137612570): collagen type VI alpha [K06238]
  lama5 (137588169): laminin, alpha 3/5 [K06240]
  137611922: laminin, alpha 3/5 [K06240]
  lama4 (137613529): laminin, alpha 4 [K06241]
  lamb2 (137603580): laminin, beta 2 [K06243]
  lamb2l (137604253): laminin, beta 2 [K06243]
  137595763: laminin, beta 3 [K06244]
  lamb4 (137593768): laminin, beta 4 [K06245]
  lamc2 (137612899): laminin, gamma 2 [K06246]
  lamc3 (137608418): laminin, gamma 3 [K06247]
  chad (137587984): chondroadherin [K06248]
  137593906: reelin [K06249; EC 3.4.21.-]
  vtna (137596625): vitronectin [K06251]
  vtnb (137606369): vitronectin [K06251]
  tnn (137612440): tenascin-N [K06252]
  tln2b (137593575): talin [K06271]
  tln1 (137608407): talin [K06271]
  tln2a (137608521): talin [K06271]
  137596976: integrin-linked protein kinase [K06272; EC 2.7.11.1]
  ilk (137606619): (RefSeq) integrin-linked protein kinase [K06272; EC 2.7.11.1]
  parvg (137593709): parvin [K06275]
  parvaa (137594153): parvin [K06275]
  parvb (137594287): parvin [K06275]
  itgam.3 (137588907): integrin alpha M [K06461]
  itgb2 (137604817): integrin beta 2 [K06464]
  itga1 (137608305): integrin alpha 1 [K06480]
  itga2.2 (137592229): integrin alpha 2 [K06481]
  itga3b (137588186): integrin alpha 3 [K06482]
  137610099: integrin alpha 3 [K06482]
  itga4 (137604662): integrin alpha 4 [K06483]
  137595968: integrin alpha 5 [K06484]
  itga5 (137605372): integrin alpha 5 [K06484]
  itgav (137605040): integrin alpha V [K06487]
  137588187: integrin beta 3 [K06493]
  itgb3a (137609473): integrin beta 3 [K06493]
  itgb4 (137588914): integrin beta 4 [K06525]
  vcam1b (137599424): vascular cell adhesion molecule 1 [K06527]
  itga7 (137594779): integrin alpha 7 [K06583]
  itga8 (137600903): integrin alpha 8 [K06584]
  itga9 (137603550): integrin alpha 9 [K06585]
  itga10 (137601867): integrin alpha 10 [K06586]
  itga11b (137593647): integrin alpha 11 [K06587]
  itga11a (137598680): integrin alpha 11 [K06587]
  itgb5 (137604784): integrin beta 5 [K06588]
  itgb6 (137588634): integrin beta 6 [K06589]
  itgb8 (137607815): integrin beta 8 [K06591]
  137590938: nephronectin [K06824]
  npnta (137600360): nephronectin [K06824]
  fbn1 (137594192): fibrillin 1 [K06825]
  mtor (137604118): (RefSeq) serine/threonine-protein kinase mTOR [K07203; EC 2.7.11.1]
  137600140: Ras-related C3 botulinum toxin substrate 2 [K07860]
  rac3b (137587851): Ras-related C3 botulinum toxin substrate 3 [K07861]
  col9a1a (137600269): collagen type IX alpha [K08131]
  col9a1b (137603280): collagen type IX alpha [K08131]
  137606967: collagen type IX alpha [K08131]
  col9a2 (137607280): collagen type IX alpha [K08131]
  col9a3 (137613721): collagen type IX alpha [K08131]
  137589540: G1/S-specific cyclin-D2 [K10151]
  ccnd2a (137593500): G1/S-specific cyclin-D2 [K10151]
  ccndx (137610265): G1/S-specific cyclin-D2 [K10151]
  ccnd3 (137595137): G1/S-specific cyclin-D3 [K10152]
  tgfb1a (137596754): transforming growth factor beta-1 [K13375]
  137610491: thrombospondin 1 [K16857]
  thbs1b (137613226): thrombospondin 1 [K16857]
  pgfb (137610917): placenta growth factor [K16859]
  137613404: placenta growth factor [K16859]
  fermt1 (137613230): kindlin 1 [K17082]
  fermt2 (137610471): kindlin 2 [K17083]
  fermt3b (137603233): kindlin 3 [K17084]
  pdgfba (137599970): platelet-derived growth factor subunit B [K17386]
  col2a1b (137596032): collagen type II alpha [K19719]
  col2a1a (137604243): collagen type II alpha [K19719]
  fras1 (137593084): extracelluar matrix protein FRAS1 [K23379]
  frem1a (137590597): FRAS1-related extracelluar matrix protein 1/2 [K23380]
  frem2b (137596332): FRAS1-related extracelluar matrix protein 1/2 [K23380]
  frem1b (137598491): FRAS1-related extracelluar matrix protein 1/2 [K23380]
  frem2a (137606294): FRAS1-related extracelluar matrix protein 1/2 [K23380]

This pathway is Integrin signaling - Antennarius striatus (striated frogfish).
KEGG pathway astr04518
